One subsystem of EMBL GEMs Fictibacillus enclensis NIO 1003, a genome-scale metabolic model of Fictibacillus enclensis NIO 1003: 5 reactions and 6 genes.
The model file names no subsystems; reactions are grouped by the subsystem or pathway that their identifiers have in BiGG, VMH, KEGG or MetaCyc, so a group may be only a fragment of its pathway.

1. Allantoin transport in via proton symport
   Allantoin [extracellular space] + H+ [extracellular space] <=> Allantoin [cytosol] + H+ [cytosol]
   Genes: WP_061974677.1

2. Deoxyadenosine kinase, EC 2.7.1.76
   ATP + Deoxyadenosine => ADP + DAMP + H+  (cytosol)
   Genes: WP_061976021.1

3. Deoxyguanosine kinase, EC 2.7.1.113, 2.7.1.145, 2.7.1.74
   ATP + Deoxyguanosine => ADP + DGMP + H+  (cytosol)
   Genes: WP_061976023.1

4. Gnnuc, EC 3.2.2.8
   Guanosine + H2O => Guanine + D-Ribose  (cytosol)
   Genes: WP_061968001.1 or WP_061974811.1

5. Nucleoside diphosphate kinase  ATPIDP, EC 2.7.4.6
   ATP + IDP => ADP + ITP  (cytosol)
   Genes: WP_061970659.1

Genes: WP_061974677.1, WP_061976021.1, WP_061976023.1, WP_061968001.1, WP_061974811.1, WP_061970659.1

Subsystem: Purine metabolism